Glycerophospholipid metabolism in Achromobacter pulmonis

Class: Membrane lipid metabolism. Proteins placed by automatic annotation (unreviewed entries).

Member: glycerol-3-phosphate dehydrogenase [NAD(P)(+)] (EC 1.1.1.94); glycerol-3-phosphate dehydrogenase (NAD(+)) (EC 1.1.1.8). Genes: gpsA (C1I89_26180, A0A2N8KCZ7), gpsA (LMG26788_03509, A0A6S7DHU4)
  sn-glycerol 3-phosphate + NAD(+) = dihydroxyacetone phosphate + NADH + H(+) [RHEA:11092]
  sn-glycerol 3-phosphate + NADP(+) = dihydroxyacetone phosphate + NADPH + H(+) [RHEA:11096]
